Vitamin B12 metabolism in Bacteroides cellulosilyticus ERR2221326
Subsystem of AGORA2 Bacteroides cellulosilyticus ERR2221326, a genome-scale metabolic model of Bacteroides cellulosilyticus ERR2221326, version 2.01. It holds 21 reactions and 11 genes.

1. adenosylcobyric acid synthase (glutamine-hydrolysing) (ADCYRS), EC 6.3.5.10
   Adenosyl cobyrinate diamide + 4 ATP + 4 L-glutamine + 4 Water -> adenosyl-cobyric acid + 4 ADP + 4 L-glutamate + 4 proton + 4 hydrogenphosphate  (cytosol)
   Genes: ERR2221326.contigs.RAST.CDS.2295
   MetaNetX MNXR81554

2. adenosylcobinamide-phosphate synthase (ADCPS1), EC 6.3.1.10
   adenosyl-cobyric acid + 1-Aminopropan-2-ol + ATP -> Adenosyl cobinamide + ADP + proton + hydrogenphosphate  (cytosol)
   Genes: ERR2221326.contigs.RAST.CDS.2293
   MetaNetX MNXR81553

3. Adenosyl cobinamide kinase (ADOCBIK), EC 2.7.1.156
   Adenosyl cobinamide + ATP -> Adenosyl cobinamide phosphate + ADP + proton  (cytosol)
   Genes: ERR2221326.contigs.RAST.CDS.2287
   MetaNetX MNXR81559

4. Adenosyl cobinamide phosphate guanyltransferase (ACBIPGT), EC 2.7.1.156
   Adenosyl cobinamide phosphate + GTP + proton -> Adenosine-GDP-cobinamide + Diphosphate  (cytosol)
   Genes: ERR2221326.contigs.RAST.CDS.2287
   MetaNetX MNXR356

5. Adenosylcobalamin 5-phosphate synthase (ADOCBLS), EC 3.1.3.73
   Adenosine-GDP-cobinamide + N1-(alpha-D-ribosyl)-5,6-dimethylbenzimidazole -> Adenosylcobalamin + GMP + proton  (cytosol)
   Genes: ERR2221326.contigs.RAST.CDS.2289
   MetaNetX MNXR81563

6. Adenosyl cobinamide kinase (GTP) (ADOCBIK2), EC 2.7.1.156
   Adenosyl cobinamide + GTP -> Adenosyl cobinamide phosphate + GDP + proton  (cytosol)
   Genes: ERR2221326.contigs.RAST.CDS.2287
   MetaNetX MNXR85460

7. Cobinamide adenyltransferase (CBIAT), EC 2.5.1.17
   ATP + Cobinamide + proton <-> Adenosyl cobinamide + triphosphate(5-)  (cytosol)
   MetaNetX MNXR81868

8. adenosylcobinamide-phosphate synthase (ADCPS2), EC 6.3.1.10
   adenosyl-cobyric acid + D-1-Aminopropan-2-ol O-phosphate + ATP -> Adenosyl cobinamide phosphate + ADP + proton + hydrogenphosphate  (cytosol)
   Genes: ERR2221326.contigs.RAST.CDS.2293
   MetaNetX MNXR469

9. precorrin-8X methylmutase (CPC8MM), EC 5.4.1.2
   cobalt-precorrin 8 <-> Cobyrinate  (cytosol)
   Genes: ERR2221326.contigs.RAST.CDS.2320
   MetaNetX MNXR82041

10. Oxygen Independent coproporphyrinogen-III oxidase (CPPPGO2), EC 1.3.99.22
   2 S-Adenosyl-L-methionine + Coproporphyrinogen III -> 2 Carbon dioxide + 2 5-Deoxyadenosine + 2 L-methionine + Protoporphyrinogen IX  (cytosol)
   MetaNetX MNXR1273

11. precorrin-3B C17-methyltransferase (PC17M), EC 2.1.1.131
   S-Adenosyl-L-methionine + Precorrin 3B -> S-Adenosyl-L-homocysteine + 3 proton + Precorrin 4  (cytosol)
   Genes: ERR2221326.contigs.RAST.CDS.2320
   MetaNetX MNXR4114

12. precorrin-4 C11-methyltransferase (PC11M), EC 2.1.1.133
   S-Adenosyl-L-methionine + Precorrin 4 -> S-Adenosyl-L-homocysteine + proton + Precorrin 5  (cytosol)
   Genes: ERR2221326.contigs.RAST.CDS.2322
   MetaNetX MNXR4113

13. precorrin-2 C20-methyltransferase (PC20M), EC 2.1.1.130
   S-Adenosyl-L-methionine + dihydrosirohydrochlorin -> S-Adenosyl-L-homocysteine + proton + Precorrin 3 A  (cytosol)
   Genes: ERR2221326.contigs.RAST.CDS.2335
   MetaNetX MNXR4115

14. precorrin-8X methylmutase (PC8XM), EC 5.4.1.2
   proton + Precorrin 8 -> Hydrogenobyrinate  (cytosol)
   Genes: ERR2221326.contigs.RAST.CDS.2320
   MetaNetX MNXR83577

15. alpha-ribazole 5-phosphate phosphatase (RZ5PP), EC 3.1.3.-
   N1-(5-Phospho-alpha-D-ribosyl)-5,6-dimethylbenzimidazole + Water -> hydrogenphosphate + N1-(alpha-D-ribosyl)-5,6-dimethylbenzimidazole  (cytosol)
   Genes: ERR2221326.contigs.RAST.CDS.2290
   MetaNetX MNXR4671

16. sirohydrochlorin cobaltochelatase, irreversible (SHCHCC2), EC 4.99.1.3
   Co2+ + sirohydrochlorin -> cobalt-precorrin 2 + proton  (cytosol)
   Genes: ERR2221326.contigs.RAST.CDS.2312 or ERR2221326.contigs.RAST.CDS.2319
   MetaNetX MNXR85382

17. precorrin-2 C20-methyltransferase (CPC2MT), EC 2.1.1.130
   S-Adenosyl-L-methionine + cobalt-precorrin 2 -> S-Adenosyl-L-homocysteine + cobalt-precorrin 3 + proton  (cytosol)
   Genes: ERR2221326.contigs.RAST.CDS.2335
   MetaNetX MNXR82029

18. precorrin-3B C17-methyltransferase (CPC3MT), EC 2.1.1.131
   S-Adenosyl-L-methionine + cobalt-precorrin 3 -> S-Adenosyl-L-homocysteine + cobalt-precorrin 4  (cytosol)
   Genes: ERR2221326.contigs.RAST.CDS.2320
   MetaNetX MNXR68567

19. precorrin-4 C11-methyltransferase (CPC4MT), EC 2.1.1.133
   S-Adenosyl-L-methionine + cobalt-precorrin 4 -> S-Adenosyl-L-homocysteine + cobalt-precorrin 5 + proton  (cytosol)
   Genes: ERR2221326.contigs.RAST.CDS.2322
   MetaNetX MNXR68568

20. sirohydrochlorin ferrochelatase (SHCHF), EC 2.1.1.107, 1.3.1.76, 4.99.1.4
   Fe2+ + sirohydrochlorin -> 3 proton + Siroheme  (cytosol)
   Genes: ERR2221326.contigs.RAST.CDS.2312
   MetaNetX MNXR69900

21. threonine-phosphate decarboxylase (THRPD), EC 4.1.1.81
   proton + L-Threonine O-3-phosphate -> D-1-Aminopropan-2-ol O-phosphate + Carbon dioxide  (cytosol)
   Genes: ERR2221326.contigs.RAST.CDS.2294
   MetaNetX MNXR5061